Reactions with no subsystem in Bacillus alkalitelluris 10368
Subsystem of EMBL GEMs Bacillus alkalitelluris 10368, a genome-scale metabolic model of Bacillus alkalitelluris 10368. It holds 23 reactions and 16 genes.

1. Alcohol dehydrogenase (propanol) (ALCD3), EC 1.1.1.202
   NAD+ + 1-Propanol ⇌ H+ + NADH + Propanal  (cytosol)
   Genes: WP_088073890.1

2. Arsenate reductase (thioredoxin) (ASR2), EC 1.20.4.4
   Arsenate + Reduced thioredoxin → Arsenite + H2O + Oxidized thioredoxin  (cytosol)
   Genes: WP_088073226.1

3. 3 hydroxyacyl CoA dehydratase  3 hydroxydodecanoyl CoA (ECOAH5_2)
   (S)-3-Hydroxydodecanoyl-CoA ⇌ H2O + Trans Dodec 2 enoyl CoA  (cytosol)
   Genes: WP_088074635.1 or WP_088077969.1

4. NAD(P)H-flavin oxidoreductase (FLDO), EC 1.5.1.39
   Reduced FMN + NADP+ → FMN + H+ + NADPH  (cytosol)
   Genes: WP_088073245.1

5. Glutathione peroxidase (GTHPe_1)
   Oxidized glutathione + 2 H2O ⇌ 2 Reduced glutathione + Hydrogen peroxide  (extracellular space)
   Genes: WP_088073537.1

6. 3 hydroxyacyl CoA dehydrogenase  acetoacetyl CoA (HACD1_2)
   Acetoacetyl-CoA + H+ + NADH ⇌ NAD+ + S 3 Hydroxybutyryl CoA  (cytosol)
   Genes: WP_088076423.1 or WP_088078137.1

7. 3 hydroxyacyl CoA dehydratase  3 hydroxybutanoyl CoA (ECOAH1_2)
   S 3 Hydroxybutyryl CoA ⇌ Crotonoyl-CoA + H2O  (cytosol)
   Genes: WP_088074635.1 or WP_088077969.1

8. IMP cyclohydrolase (ICH), EC 3.5.4.10
   5-Formamido-1-(5-phospho-D-ribosyl)imidazole-4-carboxamide → H2O + IMP  (cytosol)
   Genes: WP_088073443.1

9. 3-ketoacyl-CoA thiolase (KAT2), EC 2.3.1.9
   3-Oxohexanoyl-CoA + CoA → Acetyl-CoA + Butanoyl-CoA  (cytosol)
   Genes: WP_088077159.1

10. Hydroxymethylglutaryl CoA synthase (ir) (HMGCOASi), EC 2.3.3.10
   Acetoacetyl-CoA + Acetyl-CoA + H2O → CoA + H+ + Hydroxymethylglutaryl CoA  (cytosol)

11. 3-ketoacyl-CoA thiolase (KAT3), EC 2.3.1.9
   3-Oxooctanoyl-CoA + CoA → Acetyl-CoA + Hexanoyl-CoA (n-C6:0CoA)  (cytosol)
   Genes: WP_088077159.1

12. 3-ketoacyl-CoA thiolase (KAT4), EC 2.3.1.9
   3-Oxodecanoyl-CoA + CoA → Acetyl-CoA + Octanoyl-CoA (n-C8:0CoA)  (cytosol)
   Genes: WP_088077159.1

13. 3-ketoacyl-CoA thiolase (KAT5), EC 2.3.1.9
   3-Oxododecanoyl-CoA + CoA → Acetyl-CoA + Decanoyl-CoA (n-C10:0CoA)  (cytosol)
   Genes: WP_088077159.1

14. 3-ketoacyl-CoA thiolase (KAT6), EC 2.3.1.9
   3-Oxotetradecanoyl-CoA + CoA → Acetyl-CoA + Dodecanoyl-CoA (n-C12:0CoA)  (cytosol)
   Genes: WP_088077159.1

15. 3-ketoacyl-CoA thiolase (KAT7), EC 2.3.1.9
   3-Oxohexadecanoyl-CoA + CoA → Acetyl-CoA + Tetradecanoyl-CoA (n-C14:0CoA)  (cytosol)
   Genes: WP_088077159.1

16. Nicotinate phosphoribosyltransferase (NCTPPRT)
   Nicotinate D-ribonucleotide + Diphosphate ⇌ H+ + Nicotinate + 5-Phospho-alpha-D-ribose 1-diphosphate  (cytosol)

17. Phosphoglycerate kinase (PGK_1)
   3-Phospho-D-glyceroyl phosphate + ADP ⇌ 3-Phospho-D-glycerate + ATP  (cytosol)
   Genes: WP_088076456.1

18. Phosphoglycerate mutase (PGM_1), EC 5.4.2.12
   3-Phospho-D-glycerate ⇌ D-Glycerate 2-phosphate  (cytosol)
   Genes: WP_088073628.1 or WP_088076454.1

19. SCYSSL (SCYSSL_1)
   2 Reduced glutathione + S-Sulfo-L-cysteine ⇌ L-Cysteine + Oxidized glutathione + H+ + Sulfite  (cytosol)

20. O succinylhomoserine lyase  L cysteine (SHSL1_1)
   L-Cysteine + O-Succinyl-L-homoserine → H+ + Succinate + L Cystathionine  (cytosol)
   Genes: WP_088073674.1

21. Cystathionine g lyase (CYSTGL_1)
   H2O + L Cystathionine → 2-Oxobutanoate + L-Cysteine + Ammonium  (cytosol)
   Genes: WP_088073295.1

22. Biomass reaction (Growth)
   0.000215957 10-Formyltetrahydrofolate + 0.497466 L-Alanine + 0.000215957 S-Adenosyl-L-methionine + 0.286451 L-Arginine + 0.233442 L-Asparagine + 0.233442 L-Aspartate + 52.4155 ATP + 0.00504062 Calcium + 0.00504062 Chloride + 0.000557809 CoA + 9.68419e-05 Co2+ + 0.129292 CTP + 0.000686609 Cu2+ + 0.0886878 L-Cysteine + 0.0253397 DATP + 0.0261638 DCTP + 0.0261638 DGTP + 0.0253397 DTTP + 0.000215957 FAD + 0.00650293 Fe2+ + 0.00756142 Fe3+ + 0.254849 L-Glutamine + 0.254849 L-Glutamate + 0.59329 Glycine + 0.208303 GTP + 47.0666 H2O + 0.0917461 L-Histidine + 0.281354 L-Isoleucine + 0.189029 Potassium + 0.436303 L-Leucine + 0.332324 L-Lysine + 0.148832 L-Methionine + 0.00840103 Magnesium + 0.000215957 5,10-Methylenetetrahydrofolate + 0.000669178 Mn2+ + 9.68419e-05 Menaquinol 8 + 0.00177318 NAD+ + 0.000432883 NADP+ + 0.179414 L-Phenylalanine + 0.214074 L-Proline + 0.000215957 Pyridoxal 5'-phosphate + 0.000215957 Riboflavin + 0.208977 L-Serine + 0.004201 Sulfate + 0.000215957 5,6,7,8-Tetrahydrofolate + 0.000215957 Thiamine diphosphate + 0.245675 L-Threonine + 0.0550478 L-Tryptophan + 0.133541 L-Tyrosine + 0.0968419 Undecaprenyl-diphospho-N-acetylmuramoyl-(N-acetylglucosamine)-L-ala-D-glu-meso-2,6-diaminopimeloyl-D-ala-D-ala + 0.139553 UTP + 0.409798 L-Valine + 0.000330231 Zinc → 52.2462 ADP + 52.2462 H+ + 52.242 Phosphate + 0.749462 Diphosphate  (cytosol)

23. Cystathionine b lyase (CYSTL_1)
   H2O + L Cystathionine → L-Homocysteine + Ammonium + Pyruvate  (cytosol)
   Genes: WP_088073675.1